MapMan bin: Redox homeostasis > thiol-based redox regulation > methionine sulfoxide reductase activities > methionine R-enantiomer sulfoxide reductase (MsrB)
Species: Digitaria exilis
Database: MapMan bin assignment (PLAZA 5.0)
Identifier: 10.4.4.2
Parent bin: Redox homeostasis > thiol-based redox regulation > methionine sulfoxide reductase activities

Genes assigned to this bin (4):
- Dexi2B01G0006830
- Dexi9A01G0035160
- Dexi9B01G0033810
- Dexi2A01G0007380
